Organism: Streptomyces tubercidicus. Proteins placed by automatic annotation (unreviewed entries).

Member: CDP-diacylglycerol--glycerol-3-phosphate 1-phosphatidyltransferase (EC 2.7.8.5). Genes: Stube_15500 (A0A640UM55)
  a CDP-1,2-diacyl-sn-glycerol + sn-glycerol 3-phosphate = a 1,2-diacyl-sn-glycero-3-phospho-(1'-sn-glycero-3'-phosphate) + CMP + H(+) [RHEA:12593]
Other members. Genes: Stube_61230 (A0A640V223)

Pathway: phospholipid metabolism (lipid metabolism) in Streptomyces tubercidicus.
